Organism: Physcomitrella patens
Source: MossCyc enzyme list, placed on PMN pathways by enzyme name (computationally predicted pathway/genome database)

Steps:
1. 5-phospho-α-D-ribose 1-diphosphate + L-glutamine + H2O => 5-phospho-β-D-ribosylamine + diphosphate + L-glutamate (EC 2.4.2.14)
   enzyme: amidophosphoribosyltransferase, encoded by Pp3c3_30900, Pp3c8_9030, Pp3c3_30850
2. 5-phospho-β-D-ribosylamine + ATP + glycine => H+ + ADP + phosphate + N1-(5-phospho-β-D-ribosyl)glycinamide (EC 6.3.4.13)
   no enzyme is linked to this step in the database
3. an N10-formyltetrahydrofolate + N1-(5-phospho-β-D-ribosyl)glycinamide => a tetrahydrofolate + N2-formyl-N1-(5-phospho-β-D-ribosyl)glycinamide + H+ (EC 2.1.2.2)
   enzyme: phosphoribosylglycinamide formyltransferase, encoded by Pp3c13_14970, Pp3s32_101
4. ATP + N2-formyl-N1-(5-phospho-β-D-ribosyl)glycinamide + L-glutamine + H2O => H+ + L-glutamate + ADP + phosphate + 2-(formamido)-N1-(5-phospho-β-D-ribosyl)acetamidine (EC 6.3.5.3)
   enzyme: phosphoribosylformylglycinamide synthetase, encoded by Pp3c6_8600
5. ATP + 2-(formamido)-N1-(5-phospho-β-D-ribosyl)acetamidine => H+ + ADP + phosphate + 5-amino-1-(5-phospho-β-D-ribosyl)imidazole (EC 6.3.3.1)
   enzyme: phosphoribosylformylglycinamide cyclo-ligase, encoded by Pp3c5_3030, Pp3c6_25750
6. 5-amino-1-(5-phospho-β-D-ribosyl)imidazole + CO2 <=> 2 H+ + 5-amino-1-(5-phospho-D-ribosyl)imidazole-4-carboxylate (EC 4.1.1.21)
   enzyme: phosphoribosylaminoimidazole carboxylase, encoded by Pp3c2_24240
7. ATP + 5-amino-1-(5-phospho-D-ribosyl)imidazole-4-carboxylate + L-aspartate => H+ + ADP + phosphate + 5'-phosphoribosyl-4-(N-succinocarboxamide)-5-aminoimidazole (EC 6.3.2.6)
   enzyme: phosphoribosylaminoimidazole-succinocarboxamide synthase, encoded by Pp3c23_9790
8. 5'-phosphoribosyl-4-(N-succinocarboxamide)-5-aminoimidazole => fumarate + 5-amino-1-(5-phospho-D-ribosyl)imidazole-4-carboxamide (EC 4.3.2.2)
   enzyme: 5'-phosphoribosyl-4-(N-succinocarboxamide)-5-aminoimidazole lyase, encoded by Pp3c9_17690
9. an N10-formyltetrahydrofolate + 5-amino-1-(5-phospho-D-ribosyl)imidazole-4-carboxamide => a tetrahydrofolate + 5-formamido-1-(5-phospho-D-ribosyl)-imidazole-4-carboxamide (EC 2.1.2.3)
   enzyme: AICAR transformylase, encoded by Pp3s32_111, Pp3c4_1350, Pp3c12_24590
10. 5-formamido-1-(5-phospho-D-ribosyl)-imidazole-4-carboxamide => IMP + H2O (EC 3.5.4.10)
   enzyme: IMP cyclohydrolase, encoded by Pp3s32_111, Pp3c4_1350, Pp3c12_24590
11. IMP + H2O + NAD+ <=> XMP + NADH + H+ (EC 1.1.1.205)
   enzyme: inosine 5'-monophosphate dehydrogenase, encoded by Pp3c20_22760, Pp3s32_230, Pp3c14_26610, Pp3c1_34070, Pp3c1_34170
12. XMP + H2O + L-glutamine + ATP => 2 H+ + L-glutamate + GMP + diphosphate + AMP (EC 6.3.5.2)
   enzyme: xanthosine-5'-phosphate:L-glutamine amido-ligase (AMP-forming), encoded by Pp3c3_31480, Pp3c8_7320
13. ATP + GMP <=> ADP + GDP (EC 2.7.4.8)
   enzyme: guanylate kinase, encoded by Pp3c10_16780, Pp3s46_30, Pp3c4_22430, Pp3c4_12390, Pp3c7_19190, Pp3c12_17390, Pp3c3_19590
14. ATP + GDP => ADP + GTP (EC 2.7.4.6)
   no enzyme is linked to this step in the database
15. GDP + a reduced thioredoxin => dGDP + an oxidized thioredoxin + H2O (EC 1.17.4.1)
   enzyme: ribonucleoside-diphosphate reductase, encoded by Pp3c6_23160, Pp3c5_4530, Pp3c5_8430, Pp3c25_1550, Pp3c22_4130, Pp3c6_14810, Pp3c22_3180
16. ATP + dGDP => ADP + dGTP (EC 2.7.4.6)
   no enzyme is linked to this step in the database
17. L-aspartate + IMP + GTP => adenylosuccinate + phosphate + GDP + 2 H+ (EC 6.3.4.4)
   enzyme: adenylosuccinate synthetase, encoded by Pp3c15_23980, Pp3c9_24250
18. adenylosuccinate => AMP + fumarate (EC 4.3.2.2)
   enzyme: adenylosuccinate lyase, encoded by Pp3c9_17690
19. ATP + AMP <=> 2 ADP (EC 2.7.4.3)
   enzyme: adenylate kinase, encoded by Pp3c13_9300, Pp3c21_9280, Pp3c6_20610, Pp3c2_28130, Pp3c11_22230, Pp3c25_7600, Pp3c23_18090, Pp3c23_18091, Pp3c11_11060, Pp3c27_6280, Pp3c19_8030, Pp3c4_19940, Pp3c7_13630
20. ADP + a reduced thioredoxin => dADP + an oxidized thioredoxin + H2O (EC 1.17.4.1)
21. ATP + dADP => ADP + dATP (EC 2.7.4.6)
   no enzyme is linked to this step in the database

Genes (50): Pp3c3_30900, Pp3c8_9030, Pp3c3_30850, Pp3c13_14970, Pp3s32_101, Pp3c6_8600, Pp3c5_3030, Pp3c6_25750, Pp3c2_24240, Pp3c23_9790, Pp3c9_17690, Pp3s32_111, Pp3c4_1350, Pp3c12_24590, Pp3c20_22760, Pp3s32_230, Pp3c14_26610, Pp3c1_34070, Pp3c1_34170, Pp3c3_31480, Pp3c8_7320, Pp3c10_16780, Pp3s46_30, Pp3c4_22430, Pp3c4_12390, Pp3c7_19190, Pp3c12_17390, Pp3c3_19590, Pp3c6_23160, Pp3c5_4530, Pp3c5_8430, Pp3c25_1550, Pp3c22_4130, Pp3c6_14810, Pp3c22_3180, Pp3c15_23980, Pp3c9_24250, Pp3c13_9300, Pp3c21_9280, Pp3c6_20610, Pp3c2_28130, Pp3c11_22230, Pp3c25_7600, Pp3c23_18090, Pp3c23_18091, Pp3c11_11060, Pp3c27_6280, Pp3c19_8030, Pp3c4_19940, Pp3c7_13630

This is the pathway superpathway of purine nucleotides de novo biosynthesis I

Identifier: PWY-841
Synonyms: purine biosynthesis 2
Pathway class: Purine Nucleotide De Novo Biosynthesis
Sub-pathways: guanosine deoxyribonucleotides de novo biosynthesis I; guanosine ribonucleotides de novo biosynthesis; adenosine ribonucleotides de novo biosynthesis; inosine-5'-phosphate biosynthesis II; 5-aminoimidazole ribonucleotide biosynthesis I
Linked pathways: glycine -> glycine biosynthesis I
Evidence in the reference record: computational

Summary (from the reference record of this pathway):
Purine nucleotides participate in many aspects of cellular metabolism including the structure of DNA and RNA, serving as enzyme cofactors, functioning in cellular signaling, acting as phosphate group donors, and generating cellular energy. Maintenance of the proper balance of intracellular pools of these nucleotides is critical to normal function. This occurs through a combination of de novo biosynthesis and salvage pathways for pre-existing purine bases, nucleosides and nucleotides. The de novo biosynthetic pathway for purine nucleotides is highly conserved among organisms, but its regulation and the organization of the genes encoding the enzymes vary. This fourteen step pathway contains ten steps that branch at IMP to form AMP and GMP, each in two steps. Regulation of the pathway has been well studied in microbes such as Escherichia coli, Bacillus subtilis and Saccharomyces cerevisiae, but little is known about its regulation in higher eukaryotes (metazoa and plants [PMID 8938402]). The pathway appears to vary in archaea [PMID 9150241]. Some organisms, such as the mycoplasmas, do not biosynthesize purine and pyrimidine bases de novo and must rely on salvage pathways [PMID 11737647]. In Saccharomyces cerevisiae regulation of the pathway occurs at both the enzyme level as shown in this pathway, and at the genetic level. For example, at the genetic level positive-acting regulatory proteins Bas1 and Pho2 and biosynthetic intermediates 5'-phosphoribosyl-4-(N-succinocarboxamide)-5-aminoimidazole and/or 5-amino-1-(5-phospho-D-ribosyl)imidazole-4-carboxamide are required to derepress ADE gene expression. Reviewed in [PMID 17052198] and [PMID 1574589].
